# Nucleotide metabolism > pyrimidines > catabolism > cytidine deaminase

Organism: Acer truncatum
Source: MapMan bin assignment (PLAZA 5.0)

Genes assigned to this bin (1):
- Atru.chr7.1575

Identifier: 6.2.4.2
Parent bin: Nucleotide metabolism > pyrimidines > catabolism
